Organism: Jeotgalicoccus saudimassiliensis 13MG44, genome GCF_000756715.1 (Bacilli); 33 of 33 orthologous groups of one pathway present.

- RplA, Ribosomal protein L1 (COG0081): RZ44_RS08825 (WP_035810506.1, 232 aa)
- RplB, Ribosomal protein L2 (COG0090): RZ44_RS06545 (WP_035809713.1, 276 aa)
- RplC, Ribosomal protein L3 (COG0087): RZ44_RS06560 (WP_035809723.1, 220 aa)
- RplD, Ribosomal protein L4 (COG0088): RZ44_RS06555 (WP_035809720.1, 206 aa)
- RplE, Ribosomal protein L5 (COG0094): RZ44_RS06500 (WP_035809689.1, 179 aa)
- RplF, Ribosomal protein L6P/L9E (COG0097): RZ44_RS06485 (WP_035809683.1, 178 aa)
- RplI, Ribosomal protein L9 (COG0359): RZ44_RS07845 (WP_035810163.1, 148 aa)
- RplJ, Ribosomal protein L10 (COG0244): RZ44_RS08830 (WP_035810509.1, 167 aa)
- RplK, Ribosomal protein L11 (COG0080): RZ44_RS08820 (WP_035810504.1, 141 aa)
- RplL, Ribosomal protein L7/L12 (COG0222): RZ44_RS08835 (WP_035810512.1, 121 aa)
- RplM, Ribosomal protein L13 (COG0102): RZ44_RS06400 (WP_035809649.1, 145 aa)
- RplN, Ribosomal protein L14 (COG0093): RZ44_RS06510 (WP_035809694.1, 122 aa)
- RplO, Ribosomal protein L15 (COG0200): RZ44_RS06465 (WP_035809674.1, 146 aa)
- RplP, Ribosomal protein L16/L10AE (COG0197): RZ44_RS06525 (WP_035809703.1, 144 aa)
- RplQ, Ribosomal protein L17 (COG0203): RZ44_RS06425 (WP_035809658.1, 132 aa)
- RplR, Ribosomal protein L18 (COG0256): RZ44_RS06480 (WP_035809680.1, 120 aa)
- RplS, Ribosomal protein L19 (COG0335): RZ44_RS02505 (WP_035808113.1, 115 aa)
- RplT, Ribosomal protein L20 (COG0292): RZ44_RS05000 (WP_035809172.1, 119 aa)
- RplU, Ribosomal protein L21 (COG0261): RZ44_RS03275 (WP_035808450.1, 102 aa)
- RplV, Ribosomal protein L22 (COG0091): RZ44_RS06535 (WP_035809708.1, 125 aa)
- RplW, Ribosomal protein L23 (COG0089): RZ44_RS06550 (WP_035809717.1, 90 aa)
- RplX, Ribosomal protein L24 (COG0198): RZ44_RS06505 (WP_035809691.1, 102 aa)
- RplY, Ribosomal protein L25 (general stress protein Ctc) (COG1825): RZ44_RS08615 (WP_035810425.1, 211 aa)
- RpmA, Ribosomal protein L27 (COG0211): RZ44_RS03285 (WP_035808455.1, 94 aa)
- RpmB, Ribosomal protein L28 (COG0227): RZ44_RS11105 (WP_074431608.1, 61 aa)
- RpmC, Ribosomal protein L29 (COG0255): RZ44_RS06520 (WP_035809699.1, 69 aa)
- RpmD, Ribosomal protein L30/L7E (COG1841): RZ44_RS06470 (WP_035809676.1, 59 aa)
- RpmE, Ribosomal protein L31 (COG0254): RZ44_RS09695 (WP_035810842.1, 86 aa)
- RpmF, Ribosomal protein L32 (COG0333): RZ44_RS02175 (WP_035807975.1, 57 aa)
- RpmG, Ribosomal protein L33 (COG0267): RZ44_RS10555 (WP_035811226.1, 49 aa), RZ44_RS11190 (WP_074431621.1, 45 aa)
- RpmH, Ribosomal protein L34 (COG0230): RZ44_RS07940 (WP_026859410.1, 45 aa)
- RpmI, Ribosomal protein L35 (COG0291): RZ44_RS05005 (WP_035809175.1, 67 aa)
- RpmJ, Ribosomal protein L36 (COG0257): RZ44_RS06445 (WP_003156543.1, 37 aa)

Pathway or system: Ribosome 50S subunit.
